Organism: Oryza sativa ssp. japonica
Source: MapMan bin assignment (PLAZA 5.0)

Molybdenum cofactor biosynthesis (9):
- LOC4328260 (molybdopterin synthase catalytic subunit-like)
- LOC4328930 (GTP 3',8-cyclase, mitochondrial)
- LOC4329515 (adenylyltransferase and sulfurtransferase MOCS3-1)
- LOC4329680 (molybdopterin synthase sulfur carrier subunit-like)
- LOC4336051 (cyclic pyranopterin monophosphate synthase, mitochondrial)
- LOC4341801 (molybdenum cofactor sulfurase-like)
- LOC4352298 (GTP 3',8-cyclase, mitochondrial)
- LOC9268394 (adenylyltransferase and sulfurtransferase MOCS3)
- Os02g0517366

FMN/FAD biosynthesis (14):
LOC4328488, LOC4329349, LOC4329733, LOC4331409, LOC4334460, LOC4336286, LOC4336633, LOC4339017, LOC4347801, LOC4347902, LOC4348834, LOC4352436, LOC9270160, LOC9272088

Iron-sulfur cluster assembly machinery (40):
LOC4329009, LOC4325986, LOC4341928, LOC4342226, LOC4348587, LOC4336210, LOC4337851, LOC4339646, LOC9270165, LOC4343177, LOC4347157, LOC4345028, LOC4324160, LOC9272545, LOC4337380, LOC9266719, LOC4325073, LOC4327058, LOC4349942, LOC4342847, LOC4352230, LOC4332739, LOC4340033, LOC4339984, LOC4351999,
LOC4346577, LOC4336847, LOC4352172, LOC4342544, LOC4351651, LOC4332649, LOC4330888, LOC4327425, LOC4340113, LOC4346775, LOC107275865, LOC4334287, LOC4341063, LOC4334110, LOC4331379

Tetrapyrrol biosynthesis (21):
LOC4324026, LOC4325761, LOC4326635, LOC4326671, LOC4327918, LOC4328118, LOC4328432, LOC4329080, LOC4329811, LOC4331869, LOC4332771, LOC4333033, LOC4336951, LOC4338537, LOC4341462, LOC4341997, LOC4346136, LOC4346651, LOC4349044, LOC4351951, Os03g0340001

Chlorophyll (32):
- LOC107275868 (uncharacterized LOC107275868)
- LOC107277220 (red chlorophyll catabolite reductase)
- LOC112938752 (protein STAY-GREEN LIKE, chloroplastic)
- LOC4326207 (uncharacterized LOC4326207)
- LOC4326901 (magnesium-protoporphyrin IX monomethyl ester [oxidative] cyclase, chloroplastic)
- LOC4327178 (probable chlorophyll(ide) b reductase NYC1, chloroplastic)
- LOC4330711 (geranylgeranyl diphosphate reductase, chloroplastic-like)
- LOC4331611 (pheophorbide a oxygenase, chloroplastic-like)
- LOC4332290 (protein CHAPERONE-LIKE PROTEIN OF POR1, chloroplastic)
- LOC4332730 (uncharacterized LOC4332730)
- LOC4332843 (divinyl chlorophyllide a 8-vinyl-reductase, chloroplastic)
- LOC4333259 (magnesium-chelatase subunit ChlI, chloroplastic-like)
- LOC4333604 (chlorophyll(ide) b reductase NOL, chloroplastic-like)
- LOC4334537 (magnesium-chelatase subunit ChlD, chloroplastic-like)
- LOC4335472 (7-hydroxymethyl chlorophyll a reductase, chloroplastic-like)
- LOC4337415 (protochlorophyllide reductase A, chloroplastic-like)
- LOC4338498 (chlorophyll synthase, chloroplastic-like)
- LOC4338815 (uncharacterized LOC4338815)
- LOC4340015 (magnesium protoporphyrin IX methyltransferase, chloroplastic)
- LOC4340988 (pheophytinase, chloroplastic)
- LOC4344148 (magnesium-chelatase subunit ChlH, chloroplastic)
- LOC4345581 (protein CHAPERONE-LIKE PROTEIN OF POR1, chloroplastic)
- LOC4346927 (protein CHAPERONE-LIKE PROTEIN OF POR1, chloroplastic)
- LOC4347672 (protein STAY-GREEN, chloroplastic-like)
- LOC4348519 (red chlorophyll catabolite reductase)
- LOC4348648 (chlorophyllase-2)
- LOC4349004 (protochlorophyllide reductase B, chloroplastic-like)
- LOC4349430 (chlorophyllide a oxygenase, chloroplastic-like)
- LOC4349433 (chlorophyllide a oxygenase, chloroplastic-like)
- LOC4350255 (tetrapyrrole-binding protein, chloroplastic)
- Os02g0286700
- OsRCCR3

Phylloquinone biosynthesis (7):
LOC4344589 LOC9268489 Os01g0729100 LOC4331897 LOC4337746 LOC4327859 LOC4333780

Lipoic acid biosynthesis (3):
LOC4332681, LOC4336023, LOC4352692

Thiamine pyrophosphate biosynthesis (7):
- LOC4343443 (thiamine thiazole synthase, chloroplastic-like)
- LOC4333719 (phosphomethylpyrimidine synthase, chloroplastic)
- LOC4326288 (thiamine pyrophosphokinase 2-like)
- LOC4346355 (bifunctional TH2 protein, mitochondrial)
- LOC4351707 (probable thiamine biosynthetic bifunctional enzyme, chloroplastic)
- LOC9269112 (hydroxyethylthiazole kinase)
- LOC4338566 (thiamine pyrophosphokinase 3-like)

S-adenosyl methionine (SAM) cycle (6):
- LOC107276652 (S-adenosylmethionine synthase 2-like)
- LOC4327097 (S-adenosylmethionine synthase 2-like)
- LOC4326996 (S-adenosylmethionine synthase 2-like)
- LOC4337733 (S-adenosylmethionine synthase 1-like)
- LOC4350455 (adenosylhomocysteinase)
- LOC4325163 (S-adenosylmethionine synthase 3-like)

A biosynthesis (11):
- LOC107275880 (3-methyl-2-oxobutanoate hydroxymethyltransferase 2, mitochondrial)
- LOC4326028 (dephospho-CoA kinase-like)
- LOC4326739 (3-methyl-2-oxobutanoate hydroxymethyltransferase 1, mitochondrial-like)
- LOC4329749 (phosphopantothenate--cysteine ligase 1-like)
- LOC4334806 (pantoate--beta-alanine ligase-like)
- LOC4340408 (phosphopantothenoylcysteine decarboxylase-like)
- LOC4340439 (pantothenate kinase 1-like)
- LOC4342557 (phosphopantetheine adenylyltransferase 1-like)
- LOC4344795 (phosphopantothenate--cysteine ligase 2-like)
- LOC4347680 (pantothenate kinase 2-like)
- LOC9271371 (phosphopantetheine adenylyltransferase 2)

Tetrahydrofolate (23):
LOC9271078, Os11g0615250, LOC4328117, LOC4337829, LOC4341959, B1056G08.147-1, LOC4331360, LOC4334554, LOC4338203, LOC4351605, LOC4331294, LOC4328992, LOC4346285, LOC4326358, LOC4339329, LOC4347204, LOC4347851, LOC4346746, LOC4349049, LOC9266309, LOC4340171, LOC4350527, LOC4343714

Biotin biosynthesis (4):
LOC4349380 LOC4346185 LOC4345056 LOC4328417

Pyridoxalphosphate biosynthesis (6):
- LOC4347937 (probable pyridoxal 5'-phosphate synthase subunit PDX1.2)
- LOC4328188 (probable pyridoxal 5'-phosphate synthase subunit PDX2)
- OsPDX1.3c
- Os10g0191600
- LOC4342162 (probable pyridoxal 5'-phosphate synthase subunit PDX1.1)
- LOC4352717 (pyridoxal kinase)

Prenylquinone biosynthesis (21):
- LOC107277102 (2-methyl-6-phytyl-1,4-hydroquinone methyltransferase 1, chloroplastic-like)
- LOC4324310 (2-methoxy-6-polyprenyl-1,4-benzoquinol methylase, mitochondrial-like)
- LOC4327271 (protein ABC transporter 1, mitochondrial)
- LOC4328485 (probable 4-coumarate--CoA ligase 3)
- LOC4330407 (probable 4-coumarate--CoA ligase 2)
- LOC4333072 (uncharacterized LOC4333072)
- LOC4334721 (uncharacterized LOC4334721)
- LOC4337378 (ubiquinone biosynthesis protein COQ4 homolog, mitochondrial)
- LOC4338019 (ubiquinone biosynthesis protein COQ4 homolog, mitochondrial)
- LOC4340157 (ubiquinone biosynthesis O-methyltransferase, mitochondrial)
- LOC4340158 (ubiquinone biosynthesis O-methyltransferase, mitochondrial)
- LOC4341718 (probable 4-coumarate--CoA ligase 4)
- LOC4341844 (solanesyl-diphosphate synthase 1, mitochondrial-like)
- LOC4345054 (probable 4-coumarate--CoA ligase 1)
- LOC4345268 (4-hydroxybenzoate polyprenyltransferase, mitochondrial)
- LOC4345469 (4-hydroxybenzoate geranyltransferase 2)
- LOC4345717 (probable 4-coumarate--CoA ligase 5)
- LOC4351957 (probable solanesyl-diphosphate synthase 3, chloroplastic)
- LOC4352791 (2-methyl-6-phytyl-1,4-hydroquinone methyltransferase 2, chloroplastic-like)
- LOC9267741 (solanesyl-diphosphate synthase 2, chloroplastic)
- Os08g0389300

NAD/NADP biosynthesis (15):
LOC107275865 LOC107277663 LOC4325416 LOC4328220 LOC4329929 LOC4331124 LOC4331197 LOC4334711 LOC4335862 LOC4342490 LOC4346801 LOC4347802 LOC4349979 LOC9266739 Os09g0347900

MapMan bin: Coenzyme metabolism
Identifier: 7
Child terms with annotated genes: Coenzyme metabolism > molybdenum cofactor biosynthesis (9); Coenzyme metabolism > FMN/FAD biosynthesis (14); Coenzyme metabolism > iron-sulfur cluster assembly machinery (40); Coenzyme metabolism > tetrapyrrol biosynthesis (21); Coenzyme metabolism > chlorophyll metabolism (32); Coenzyme metabolism > phylloquinone biosynthesis (7); Coenzyme metabolism > lipoic acid biosynthesis (3); Coenzyme metabolism > thiamine pyrophosphate biosynthesis (7); Coenzyme metabolism > S-adenosyl methionine (SAM) cycle (6); Coenzyme metabolism > coenzyme A biosynthesis (11); Coenzyme metabolism > tetrahydrofolate metabolism (23); Coenzyme metabolism > biotin biosynthesis (4); Coenzyme metabolism > pyridoxalphosphate biosynthesis (6); Coenzyme metabolism > prenylquinone biosynthesis (21); Coenzyme metabolism > NAD/NADP biosynthesis (15)
